RNA processing > pre-mRNA splicing > spliceosome-associated non-snRNP MOS4-associated complex (MAC) > core components > component MAC3
Davidia involucrata, MapMan bin assignment (PLAZA 5.0)

Identifier: 16.2.5.1.4
Parent bin: RNA processing > pre-mRNA splicing > spliceosome-associated non-snRNP MOS4-associated complex (MAC) > core components

Genes assigned to this bin (2):
- Dinv29806
- Dinv27109
